N(7)-methylguanine-tRNA biosynthesis in Halomonas salipaludis

Class: tRNA modification. Proteins placed by automatic annotation (unreviewed entries).

Member: tRNA (guanine(46)-N(7))-methyltransferase (EC 2.1.1.33). Genes: trmB (CK498_09900, A0A2A2EYQ9)
  guanosine(46) in tRNA + S-adenosyl-L-methionine = N(7)-methylguanosine(46) in tRNA + S-adenosyl-L-homocysteine [RHEA:42708]
